Organism: Haloarcula vallismortis ATCC 29715. Proteins placed by automatic annotation (unreviewed entries).

Sub-pathway: L-seryl-tRNA(Sec) from L-serine and tRNA(Sec)
Step 1 of 1: serine--tRNA ligase (EC 6.1.1.11). Genes: serS (C437_05945, M0JN70)
  tRNA(Ser) + L-serine + ATP = L-seryl-tRNA(Ser) + AMP + diphosphate + H(+) [RHEA:12292]
  tRNA(Sec) + L-serine + ATP = L-seryl-tRNA(Sec) + AMP + diphosphate + H(+) [RHEA:42580]

Pathway: selenocysteinyl-tRNA(Sec) biosynthesis (aminoacyl-trna biosynthesis) in Haloarcula vallismortis ATCC 29715.
